Organism: Sphingobium scionense. Proteins placed by automatic annotation (unreviewed entries).

Sub-pathway: 3,4-dihydroxybenzoate from 3-dehydroquinate
Step 2 of 2: 3-dehydroshikimate dehydratase (EC 4.2.1.118). Genes: GGQ90_003541 (A0A7W6LSN6)
  3-dehydroshikimate = 3,4-dihydroxybenzoate + H2O [RHEA:24848]

Pathway: 3,4-dihydroxybenzoate biosynthesis (aromatic compound metabolism) in Sphingobium scionense.
